S-adenosyl-L-methionine biosynthesis in Phytophthora nicotianae P1569

Class: Amino-acid biosynthesis. Proteins placed by automatic annotation (unreviewed entries).

Sub-pathway: S-adenosyl-L-methionine from L-methionine
Step 1 of 1: methionine adenosyltransferase (EC 2.5.1.6). Genes: F443_05006 (V9FKN7)
  L-methionine + ATP + H2O = S-adenosyl-L-methionine + phosphate + diphosphate [RHEA:21080]
